Organism: Syntrophobacter fumaroxidans MPOB. Proteins placed by automatic annotation (unreviewed entries).

Sub-pathway: FAD from FMN
Step 1 of 1: FAD synthase (EC 2.7.7.2); riboflavin kinase (EC 2.7.1.26). Genes: Sfum_3182 (A0LN53)
  FMN + ATP + H(+) = FAD + diphosphate [RHEA:17237]
  riboflavin + ATP = FMN + ADP + H(+) [RHEA:14357]

Pathway: FAD biosynthesis (cofactor biosynthesis) in Syntrophobacter fumaroxidans MPOB.
